Pathway: Ubiquinone and other terpenoid-quinone biosynthesis - Paenibacillus glucanolyticus
KEGG pathway pglu00130
Organism: Paenibacillus glucanolyticus (Prokaryotes > Bacteria > Bacilli > Paenibacillus)
Derived from the reference map by orthology, which does not show that the pathway is active here.
Only part of this genome's gene assignments is listed here.
Class: Metabolism > Metabolism of cofactors and vitamins

## Reactions
- Chorismate => 3-[(1-Carboxyvinyl)oxy]benzoate. Chorismate <=> 3-[(1-Carboxyvinyl)oxy]benzoate + H2O (R10666, EC 4.2.1.151). Catalysed by chorismate dehydratase: A3958_19600.
- Cyclic dehypoxanthine futalosine => 1,4-Dihydroxy-6-naphthoate. Cyclic dehypoxanthine futalosine <=> 1,4-Dihydroxy-6-naphthoate + Glycerone (R08589, EC 4.1.99.29). Catalysed by 5,8-dihydroxy-2-naphthoate synthase: A3958_15475.
